# Pentose and glucuronate interconversions - Thiohalobacter thiocyanaticus
KEGG pathway ttc00040
Organism: Thiohalobacter thiocyanaticus (Prokaryotes > Bacteria > other Gammaproteobacteria > Thiohalobacter)
Projected from a reference pathway through KEGG orthologs, so not all of it need apply to this organism.
Class: Metabolism > Carbohydrate metabolism

Reactions
UDP-glucose <=> UDP-glucuronate. UDP-glucose + H2O + 2 NAD+ <=> UDP-glucuronate + 2 NADH + 2 H+ (R00286, EC 1.1.1.22). Catalysed by UDPglucose 6-dehydrogenase: FOKN1_2727.
D-Glucose 1-phosphate => UDP-glucose. UTP + D-Glucose 1-phosphate <=> Diphosphate + UDP-glucose (R00289, EC 2.7.7.9). Catalysed by UTP--glucose-1-phosphate uridylyltransferase: FOKN1_2163.
D-Ribulose 5-phosphate <=> D-Xylulose 5-phosphate (R01529, EC 5.1.3.1). Catalysed by ribulose-phosphate 3-epimerase: FOKN1_2940.
D-Ribulose <=> D-Ribulose 5-phosphate. ATP + D-Ribulose <=> ADP + D-Ribulose 5-phosphate (R01526, EC 2.7.1.47). Catalysed by D-ribulokinase: FOKN1_1765.
D-Ribulose 1-phosphate <=> Glycerone phosphate + Glycolaldehyde (R12696, EC 4.1.2.17). Catalysed by L-fuculose-phosphate aldolase: FOKN1_0769.
